Pyridoxal 5'-phosphate salvage in Bordetella genomosp. 5

Class: Cofactor metabolism. Proteins placed by automatic annotation (unreviewed entries).

Sub-pathway: pyridoxal 5'-phosphate from pyridoxine 5'-phosphate
Step 1 of 1: pyridoxal 5'-phosphate synthase (EC 1.4.3.5). Genes: pdxH (CAL25_19615, A0A261TCA1)
  pyridoxine 5'-phosphate + O2 = pyridoxal 5'-phosphate + H2O2 [RHEA:15149]
  pyridoxamine 5'-phosphate + O2 + H2O = pyridoxal 5'-phosphate + H2O2 + NH4(+) [RHEA:15817]
